superpathway of guanosine nucleotides de novo biosynthesis I

Organism: Brassica rapa FPsc
Source: Brapa_fpscCyc enzyme list, placed on PMN pathways by enzyme name (computationally predicted pathway/genome database)

Reactions in order:
[guanosine ribonucleotides de novo biosynthesis]
1. IMP + H2O + NAD+ <=> XMP + NADH + H+ (EC 1.1.1.205; IMP-DEHYDROG-RXN)
   enzyme: inosine 5'-monophosphate dehydrogenase, encoded by Brara.F01132, Brara.G03668
2. XMP + H2O + L-glutamine + ATP => 2 H+ + L-glutamate + GMP + diphosphate + AMP (EC 6.3.5.2; GMP-SYN-GLUT-RXN)
   enzyme: xanthosine-5'-phosphate:L-glutamine amido-ligase (AMP-forming), encoded by Brara.I01387
3. ATP + GMP <=> ADP + GDP (EC 2.7.4.8; GUANYL-KIN-RXN)
   enzyme: guanylate kinase, encoded by Brara.I03974, Brara.G01744, Brara.E03304, Brara.D00280
4. ATP + GDP => ADP + GTP (EC 2.7.4.6; GDPKIN-RXN)
   no enzyme is linked to this step in the database
[guanosine deoxyribonucleotides de novo biosynthesis I]
5. GDP + a reduced thioredoxin => dGDP + an oxidized thioredoxin + H2O (EC 1.17.4.1; GDPREDUCT-RXN)
   enzyme: ribonucleoside-diphosphate reductase, encoded by Brara.J02503, Brara.F03232, Brara.F03660, Brara.H01806, Brara.G00603, Brara.D00552
6. ATP + dGDP => ADP + dGTP (EC 2.7.4.6; DGDPKIN-RXN)
   no enzyme is linked to this step in the database

Genes (13): Brara.F01132, Brara.G03668, Brara.I01387, Brara.I03974, Brara.G01744, Brara.E03304, Brara.D00280, Brara.J02503, Brara.F03232, Brara.F03660, Brara.H01806, Brara.G00603, Brara.D00552

Identifier: PWY-7228
Pathway class: Purine Nucleotide De Novo Biosynthesis
Sub-pathways: guanosine deoxyribonucleotides de novo biosynthesis I; guanosine ribonucleotides de novo biosynthesis
Linked pathways: IMP -> Inosine-5'-phosphate Biosynthesis
Evidence in the reference record: computational
